Organism: Fragaria vesca
Source: MapMan bin assignment (PLAZA 5.0)

Genes assigned to this bin (1):
- FvH4_3g11800

MapMan bin: Photosynthesis > photophosphorylation > photosystem I > PS-I complex > component PsaF
Identifier: 1.1.4.2.6
Parent bin: Photosynthesis > photophosphorylation > photosystem I > PS-I complex
